# Banf1
Organism: Rattus norvegicus (translated from human by orthology)
Identifier: Q9R1T1
Protein name: Barrier-to-autointegration factor

Regulation collected from pathway and interaction resources:
- Vrk3 inhibits Banf1 [PhosphoSite, REACH, RLIMS-P, SIGNOR, Sparser, iPTMnet; PMID 16371512, 16495336, 24265311, 24600006, 24945635, 25899223, 33744941, 28927264]
- Vrk1 inhibits Banf1 [HPRD, PhosphoSite, REACH, Reactome, SIGNOR, Sparser, iPTMnet, phosphoELM; PMID 16371512, 16495336, 25899223, 28927264, 31164634, 33227657, 33744941]
- A6I9D8 activates Banf1 [REACH, SIGNOR; PMID 16495336, 24265311, 32192570]
- Vrk2 inhibits Banf1 [HPRD, PhosphoSite, Reactome, SIGNOR, iPTMnet, phosphoELM; PMID 16371512, 16495336]
- A0A0G2JSI8 regulates transcription of Banf1 [DoRothEA-reviews, DoRothEA confidence A; PMID 17721441]
- Phosphorylation at Thr2 by Vrk1 [HPRD, PhosphoSite, REACH, Reactome, SIGNOR, Sparser, phosphoELM; PMID 16495336, 25899223, 28927264]; Vrk2 [HPRD, PhosphoSite, Reactome, SIGNOR, phosphoELM; PMID 16495336]
- Phosphorylation at Thr3 by Vrk1 [HPRD, PhosphoSite, REACH, Reactome, SIGNOR, Sparser, phosphoELM; PMID 16495336, 25899223, 28927264, 33744941]; Vrk2 [HPRD, PhosphoSite, Reactome, SIGNOR, phosphoELM; PMID 16495336]
- Phosphorylation at Ser4 by Vrk1 [HPRD, PhosphoSite, REACH, Reactome, SIGNOR, Sparser, phosphoELM; PMID 16371512, 16495336, 25899223, 28927264, 31164634, 33227657, 33744941]; A6I9D8 [REACH, SIGNOR; PMID 16495336, 24265311, 32192570]; Vrk2 [HPRD, PhosphoSite, Reactome, SIGNOR, phosphoELM; PMID 16371512, 16495336]; Vrk3 [PhosphoSite, REACH, RLIMS-P, SIGNOR, Sparser; PMID 25899223, 28927264]
- Binding partners, no direction known: Banf1 [BioGRID, DIP, HINT, HPRD, IntAct, Lit-BM-17; PMID 10924106, 16155580, 17355960, 30137533, 31185657, 33021502, 33744941, 36039758, 7937898, 9783751, 9465049, 19759913]; Crx [HPRD, Lit-BM-17; PMID 12215455]